Organism: Rattus norvegicus (translated from human by orthology)

Regulation collected from pathway and interaction resources:
Il25 activates [this gene product] [CellTalkDB, EMBRACE, Fantom5, Guide2Pharma, HINT, HPMR, HPRD, ICELLNET, InnateDB, Ramilowski2015, UniProt, Wang, connectomeDB2020, iTALK; PMID 1105859711058590, 11058597, 35863378, 24011563, 19838198]
A6IXI4 activates [this gene product] [CellChatDB, CellTalkDB, Fantom5, Guide2Pharma, HINT, HPMR, HPRD, ICELLNET, InnateDB, KEGG, Kirouac2010, Ramilowski2015, SIGNOR, UniProt, Wang, connectomeDB2020, iTALK; PMID 1074988710749880, 10749887, 11058597, 24011563]
Map3k21 acts on [this gene product] [PhosphoSite; PMID 33658352]
Signalling regulators without a cited paper, each activates [this gene product]: A6I0X9 [KEGG]
Meis2 induces transcription of [this gene product] [TRRUST, DoRothEA confidence D; PMID 25043012]

Target: Il17rb
Identifier: A0A8J8YI76